Organism: Zostera marina
Source: MapMan bin assignment (PLAZA 5.0)

Genes assigned to this bin (1):
- Zosma05g30610

MapMan bin: Protein biosynthesis > ribosome biogenesis > rRNA biosynthesis > rRNA transcription > rDNA transcriptional regulator (NOF1)
Identifier: 17.1.1.1.2
Parent bin: Protein biosynthesis > ribosome biogenesis > rRNA biosynthesis > rRNA transcription
